Phenylalanine metabolism - Aeromicrobium yanjiei
KEGG pathway aef00360
Organism: Aeromicrobium yanjiei (Prokaryotes > Bacteria > Actinomycetota > Aeromicrobium)
Genes are placed on KEGG's reference pathway by orthology. The organism may not use every step.
Class: Metabolism > Amino acid metabolism

## Phenylacetate degradation, phenylaxetate => acetyl-CoA/succinyl-CoA (module M00878, partly present)
Step 1: Phenylacetic acid => Phenylacetyl-CoA. ATP + Phenylacetic acid + CoA <=> AMP + Diphosphate + Phenylacetyl-CoA (R02539, EC 6.2.1.30). Catalysed by phenylacetate-CoA ligase: paaF (GEV26_16590).
Step 2: Phenylacetyl-CoA => 2-(1,2-Epoxy-1,2-dihydrophenyl)acetyl-CoA. Phenylacetyl-CoA + Oxygen + NADPH + H+ <=> 2-(1,2-Epoxy-1,2-dihydrophenyl)acetyl-CoA + H2O + NADP+ (R09838, EC 1.14.13.149). Catalysed by ring-1,2-phenylacetyl-CoA epoxidase subunit PaaA: paaA (GEV26_16575); ring-1,2-phenylacetyl-CoA epoxidase subunit PaaB: GEV26_16570; ring-1,2-phenylacetyl-CoA epoxidase subunit PaaC: paaC (GEV26_16565); ring-1,2-phenylacetyl-CoA epoxidase subunit PaaD: paaJ (GEV26_16560); ring-1,2-phenylacetyl-CoA epoxidase subunit PaaE: paaK (GEV26_16555).
Step 3: 2-(1,2-Epoxy-1,2-dihydrophenyl)acetyl-CoA <=> 2-Oxepin-2(3H)-ylideneacetyl-CoA (R09837, EC 5.3.3.18). Catalysed by 2-(1,2-epoxy-1,2-dihydrophenyl)acetyl-CoA isomerase: GEV26_16595, GEV26_03575, GEV26_00920, GEV26_16410.
Step 4: 2-Oxepin-2(3H)-ylideneacetyl-CoA => 3-Oxo-5,6-dehydrosuberyl-CoA semialdehyde. 2-Oxepin-2(3H)-ylideneacetyl-CoA + H2O <=> 3-Oxo-5,6-dehydrosuberyl-CoA semialdehyde (R09836, EC 3.3.2.12). Catalysed by oxepin-CoA hydrolase / 3-oxo-5,6-dehydrosuberyl-CoA semialdehyde dehydrogenase: paaZ (GEV26_16580).
Step 5: 3-Oxo-5,6-dehydrosuberyl-CoA semialdehyde => 3-Oxo-5,6-dehydrosuberyl-CoA. 3-Oxo-5,6-dehydrosuberyl-CoA semialdehyde + NADP+ + H2O <=> 3-Oxo-5,6-dehydrosuberyl-CoA + NADPH + H+ (R09820, EC 1.2.1.91). Catalysed by oxepin-CoA hydrolase / 3-oxo-5,6-dehydrosuberyl-CoA semialdehyde dehydrogenase: paaZ.
Step 6: 3-Oxo-5,6-dehydrosuberyl-CoA => 5-Carboxy-2-pentenoyl-CoA. 3-Oxo-5,6-dehydrosuberyl-CoA + CoA <=> 5-Carboxy-2-pentenoyl-CoA + Acetyl-CoA (R09839, EC 2.3.1.223). Catalysed by 2-(1,2-epoxy-1,2-dihydrophenyl)acetyl-CoA isomerase: GEV26_16595, GEV26_03575, GEV26_00920, GEV26_16410.
Step 7: 5-Carboxy-2-pentenoyl-CoA => (3S)-3-Hydroxyadipyl-CoA. 5-Carboxy-2-pentenoyl-CoA + H2O <=> (3S)-3-Hydroxyadipyl-CoA (R06942, EC 4.2.1.17). Catalysed by enoyl-CoA hydratase: GEV26_04320, GEV26_02535, GEV26_12355.
Step 8: (3S)-3-Hydroxyadipyl-CoA => 3-Oxoadipyl-CoA. (3S)-3-Hydroxyadipyl-CoA + NAD+ <=> 3-Oxoadipyl-CoA + NADH + H+ (R06941, EC 1.1.1.157). Catalysed by 3-hydroxybutyryl-CoA dehydrogenase: GEV26_16475.
Step 9: 3-Oxoadipyl-CoA => Succinyl-CoA. Reaction R00829. No gene is listed for this step.

## Further reactions
- trans-Cinnamate => cis-3-(3-Carboxyethenyl)-3,5-cyclohexadiene-1,2-diol. trans-Cinnamate + Oxygen + NADH + H+ <=> cis-3-(3-Carboxyethenyl)-3,5-cyclohexadiene-1,2-diol + NAD+ (R06783, EC 1.14.12.19). Catalysed by 3-phenylpropionate/trans-cinnamate dioxygenase ferredoxin reductase component: GEV26_13990; 3-phenylpropionate/trans-cinnamate dioxygenase ferredoxin component: GEV26_08065.
- 2-Hydroxy-6-ketononatrienedioate => 2-Hydroxy-2,4-pentadienoate. 2-Hydroxy-6-ketononatrienedioate + H2O <=> 2-Hydroxy-2,4-pentadienoate + Fumarate (R06789, EC 3.7.1.14). Catalysed by 2-hydroxy-6-oxonona-2,4-dienedioate hydrolase: GEV26_01180.
- 2-Hydroxy-6-oxonona-2,4-diene-1,9-dioate => Succinate + 2-Hydroxy-2,4-pentadienoate. 2-Hydroxy-2,4-pentadienoate + Succinate <=> 2-Hydroxy-6-oxonona-2,4-diene-1,9-dioate + H2O (R02603, EC 3.7.1.14). Catalysed by 2-hydroxy-6-oxonona-2,4-dienedioate hydrolase: GEV26_01180.
- Phenylpropanoate => cis-3-(Carboxy-ethyl)-3,5-cyclo-hexadiene-1,2-diol. Phenylpropanoate + Oxygen + NADH + H+ <=> cis-3-(Carboxy-ethyl)-3,5-cyclo-hexadiene-1,2-diol + NAD+ (R06782, EC 1.14.12.19). Catalysed by 3-phenylpropionate/trans-cinnamate dioxygenase ferredoxin reductase component: GEV26_13990; 3-phenylpropionate/trans-cinnamate dioxygenase ferredoxin component: GEV26_08065.
- Phenylacetyl-CoA => Phenylacetic acid. Phenylacetyl-CoA + H2O <=> Phenylacetic acid + CoA (R09840, EC 3.1.2.-). Catalysed by acyl-CoA thioesterase: paaI (GEV26_16550).
- Phenylpyruvate <=> L-Phenylalanine. L-Phenylalanine + 2-Oxoglutarate <=> Phenylpyruvate + L-Glutamate (R00694, EC 2.6.1.9). Catalysed by histidinol-phosphate aminotransferase: GEV26_17010, GEV26_07015.
- Phenylpyruvate => 2-Hydroxyphenylacetate. Phenylpyruvate + Oxygen <=> 2-Hydroxyphenylacetate + CO2 (R01372, EC 1.13.11.27). Catalysed by 4-hydroxyphenylpyruvate dioxygenase: hppD (GEV26_04380).
- Phenylacetaldehyde <=> Phenylacetic acid. Phenylacetaldehyde + NAD+ + H2O <=> Phenylacetic acid + NADH + H+ (R02536, EC 1.2.1.39). Catalysed by phenylacetaldehyde dehydrogenase: GEV26_17090.
- 2-Phenylacetamide => Phenylacetic acid. 2-Phenylacetamide + H2O <=> Phenylacetic acid + Ammonia (R02540, EC 3.5.1.4). Catalysed by amidase: GEV26_13905, GEV26_16730, GEV26_06000, GEV26_13930.
- L-Phenylalanine => 2-Phenylacetamide. L-Phenylalanine + Oxygen <=> 2-Phenylacetamide + CO2 (R00698, EC 1.11.1.21). Catalysed by catalase-peroxidase: katG (GEV26_04310).
